Organism: Lichenibacterium minor. Proteins placed by automatic annotation (unreviewed entries).

Sub-pathway: 2-hydroxy-3-oxobutyl phosphate from D-ribulose 5-phosphate
Step 1 of 1: 3,4-dihydroxy-2-butanone-4-phosphate synthase (EC 4.1.99.12). Genes: ribB (D3273_12340, A0A4Q2U5G9)
  D-ribulose 5-phosphate = (2S)-2-hydroxy-3-oxobutyl phosphate + formate + H(+) [RHEA:18457]

Sub-pathway: 5-amino-6-(D-ribitylamino)uracil from GTP
Step 1 of 4: GTP cyclohydrolase II (EC 3.5.4.25). Genes: ribA (D3273_16480, A0A4Q2U7I8)
  GTP + 4 H2O = 2,5-diamino-6-hydroxy-4-(5-phosphoribosylamino)-pyrimidine + formate + 2 phosphate + 3 H(+) [RHEA:23704]

Sub-pathway: riboflavin from 2-hydroxy-3-oxobutyl phosphate and 5-amino-6-(D-ribitylamino)uracil
Step 1 of 2: 6,7-dimethyl-8-ribityllumazine synthase (EC 2.5.1.78). Genes: ribH (D3273_06075, A0A4Q2UCX4)
  (2S)-2-hydroxy-3-oxobutyl phosphate + 5-amino-6-(D-ribitylamino)uracil = 6,7-dimethyl-8-(1-D-ribityl)lumazine + phosphate + 2 H2O + H(+) [RHEA:26152]

Not placed at a step:
Other members. Genes: ribD (D3273_16485, A0A4Q2U787)

Pathway: riboflavin biosynthesis (cofactor biosynthesis) in Lichenibacterium minor.
